AGORA2 Clostridium hylemonae DSM 15053: genome-scale metabolic model of Clostridium hylemonae DSM 15053 (version 2.01)
AGORA2 reconstructs the metabolism of human-associated microbes: drafts from KBase/ModelSEED refined with the DEMETER pipeline (Heinken et al. 2023, PMID 36658342).

The model has 1188 reactions, 1100 metabolites and 1023 genes. Metabolites by compartment: cytosol 969, extracellular space 131.

Subsystems (reactions, genes):
- Glycerophospholipid metabolism: 166, 29
- Exchange/demand reaction: 145, 115
- Transport, extracellular: 141, 176
- Fatty acid synthesis: 92, 10
- Nucleotide interconversion: 50, 38
- Cell wall biosynthesis: 38, 17
- Bile acid metabolism: 32, 12
- Vitamin B12 metabolism: 28, 25
- Glycolysis/gluconeogenesis: 27, 49
- Valine, leucine, and isoleucine metabolism: 24, 20
- Pentose phosphate pathway: 24, 62
- Glycine, serine, alanine, and threonine metabolism: 21, 38
- Arginine and proline metabolism: 20, 35
- Starch and sucrose metabolism: 20, 12
- Peptide metabolism: 18, 7
- Pyruvate metabolism: 17, 50
- NAD metabolism: 17, 15
- Aminosugar metabolism: 14, 16
- Methionine and cysteine metabolism: 14, 18
- Purine catabolism: 13, 15
- Terpenoid backbone biosynthesis: 13, 11
- Pyrimidine catabolism: 13, 11
- Histidine metabolism: 12, 11
- Folate metabolism: 12, 12
- Lysine metabolism: 11, 18
- Purine synthesis: 11, 12
- Pyrimidine synthesis: 11, 20
- Phenylalanine metabolism: 11, 13
- Alanine and aspartate metabolism: 10, 16
- CoA synthesis: 9, 6
- Reactions with no subsystem: 9, 12
- Thiamine metabolism: 9, 20
- Fructose and mannose metabolism: 9, 21
- Glyoxylate and dicarboxylate metabolism: 9, 10
- Citric acid cycle: 8, 9
- Vitamin B6 metabolism: 8, 19
- Glutamate metabolism: 8, 16
- Galactose metabolism: 8, 10
- Butanoate metabolism: 7, 3
- Pentose and glucuronate interconversions: 7, 9
- Urea cycle: 5, 7
- Drug metabolism: 5, 3
- Plant polysaccharide degradation: 5, 3
- Tyrosine metabolism: 4, 6
- Vitamin B2 metabolism: 4, 7
- Lipopolysaccharide biosynthesis: 4, 4
- Unassigned: 4, 4
- Tryptophan metabolism: 3, 2
- Nucleotide salvage pathway: 3, 2
- Heme synthesis: 3, 3
- Cholesterol metabolism: 3, 3
- Propanoate metabolism: 3, 10
- Beta-alanine metabolism: 2, 1
- Fatty acid oxidation: 2, 3
- Ubiquinone and other terpenoid-quinone biosynthesis: 2, 1
- Biotin metabolism: 2, 3
- Stickland reaction: 2, 0
- ROS detoxification: 2, 5
- Methane metabolism: 1, 2
- Glutathione metabolism: 1, 7
- Benzoate degradation: 1, 3
- Heparan sulfate degradation: 1, 1
- tRNA Charging: 1, 1
- Inositol phosphate metabolism: 1, 1
- Squalene and cholesterol synthesis: 1, 1
- Naphthalene degradation: 1, 1
- Oxidative phosphorylation: 1, 1
- Lipoate metabolism: 1, 2
- Biosynthesis of siderophore group nonribosomal peptides: 1, 1
- Selenoamino acid metabolism: 1, 1
- Others: 1, 1
- Sulfur metabolism: 1, 3

Biomass reaction biomass525: 0.0078094 acyl carrier protein + 0.092476 Peptidoglycan polymer (n subunits) + 0.50006 L-alanine + 0.0078094 S-Adenosyl-L-methionine + 0.28827 L-arginine + 0.23468 L-asparagine + 0.23468 L-aspartate + 40.1701 ATP + 0.0078094 calcium(2+) + 0.0078094 Chloride + 0.0078094 Coenzyme A + 0.0078094 Co2+ + 0.12988 CTP + 0.0078094 Cu2+ + 0.08898 L-cysteine + 0.011747 dATP + 0.011747 dCTP + 0.011747 dGTP + DNA replication + 0.011747 dTTP + 0.0078094 Flavin adenine dinucleotide oxidized + 0.0078094 Fe2+ + 0.0078094 Fe3+ + 0.25601 L-glutamine + 0.25601 L-glutamate + 0.5958 Glycine + 0.001806 glycerol teichoic acid (n=45), linked, unsubstituted + 0.001806 glycerol teichoic acid (n=45), linked, D-ala substituted + 0.001806 glycerol teichoic acid (n=45), linked, glucose substituted + 0.2091 GTP + 34.7965 Water + 0.092623 L-histidine + 0.28255 L-isoleucine + 0.0078094 potassium + 0.43866 L-leucine + 0.33355 L-lysine + 0.14934 L-methionine + 0.0078094 magnesium + 0.0078094 Mn2+ + 0.0078094 Nicotinamide adenine dinucleotide + 0.0078094 Nicotinamide adenine dinucleotide phosphate + 0.18056 L-phenylalanine + 0.21543 L-proline + Protein biosynthesis + 0.0078094 Pyridoxal 5-phosphate + 0.0078094 Riboflavin + RNA transcription + 0.2097 L-serine + 0.0078094 sulfate + 0.001885 minor teichoic acid (acetylgalactosamine glucose phosphate, n=30) + 0.24665 L-threonine + 0.055157 L-tryptophan + 0.13425 L-tyrosine + 0.092476 Undecaprenyl diphosphate + 0.001806 UDP-D-glucuronate + 0.14027 UTP + 0.4116 L-valine + 0.0078094 Zinc => 0.092476 Peptidoglycan polymer (n-1 subunits) + 40 ADP + 0.0078094 apoprotein + Produced biomass + 40 proton + 39.9922 hydrogenphosphate + 0.6024 Diphosphate